Lipid metabolism > fatty acid biosynthesis > endoplasmic reticulum-localized fatty acid elongase (FAE) system > fatty acid elongation complex > condensing enzyme activities > condensing enzyme (ELO)
Lotus japonicus, MapMan bin assignment (PLAZA 5.0)

Identifier: 5.1.6.1.4.2
Parent bin: Lipid metabolism > fatty acid biosynthesis > endoplasmic reticulum-localized fatty acid elongase (FAE) system > fatty acid elongation complex > condensing enzyme activities

Genes assigned to this bin (6):
- Lj1g0006204
- Lj2g0003962
- Lj4g0024564
- Lj5g0002921
- Lj6g0003855
- Lj6g0015272
